DTTP biosynthesis in Pedobacter chinensis

Class: Pyrimidine metabolism. Proteins placed by automatic annotation (unreviewed entries).

Member: thymidylate synthase (EC 2.1.1.45). Genes: thyA (DU508_14985, A0A369PSR5)
  dUMP + (6R)-5,10-methylene-5,6,7,8-tetrahydrofolate = 7,8-dihydrofolate + dTMP [RHEA:12104]
